Organism: Utricularia gibba
Source: PlantRegMap
Method: promoter motif matches that lie in conserved elements or pass the FunTFBS conservation filter

Targets with a functional binding site (FunTFBS) (14):
Scf00081.g7420, Scf00242.g13595, Scf00019.g2747, Scf00101.g8508, Scf00271.g14302, Scf00101.g8507, Scf00020.g2833, Scf00271.g14303, Scf00020.g2834, Scf00190.g11986, Scf00374.g16503, Scf00007.g1277, Scf00055.g5815, Scf01234.g24254

Targets with a motif in a conserved element (40):
Scf00698.g20916 Scf00045.g5080 Scf00207.g12569 Scf00845.g22206 Scf00207.g12568 Scf00052.g5629 Scf00013.g1961 Scf00001.g220 Scf00089.g7883 Scf00127.g9770 Scf00059.g6107 Scf00606.g20023 Scf00018.g2570 Scf00520.g18962 Scf00414.g17244 Scf00018.g2571 Scf00431.g17549 Scf00100.g8422 Scf00319.g15395 Scf00059.g6131 Scf00060.g6148 Scf00091.g7978 Scf00284.g14639 Scf00108.g8863 Scf00340.g15834
Scf00333.g15671 Scf00103.g8637 Scf00100.g8423 Scf00052.g5628 Scf00314.g15282 Scf00340.g15835 Scf00687.g20801 Scf00059.g6105 Scf00543.g19255 Scf00191.g12030 Scf00238.g13514 Scf01003.g23207 Scf00387.g16757 Scf00018.g2605 Scf00037.g4448

Regulon: Scf00158.g10937 targets
